Organism: Salvia bowleyana
Source: MapMan bin assignment (PLAZA 5.0)

Genes assigned to this bin (2):
- SalBow5G2197
- SalBow5G2974

MapMan bin: Lipid metabolism > glycerolipid biosynthesis > phosphatidate > endoplasmic reticulum phosphatidate biosynthesis > glycerol-3-phosphate acyltransferase (GPAT9)
Identifier: 5.2.1.2.3
Parent bin: Lipid metabolism > glycerolipid biosynthesis > phosphatidate > endoplasmic reticulum phosphatidate biosynthesis
